# Carbon fixation in photosynthetic organisms - Aulosira laxa
KEGG pathway alax00710
Organism: Aulosira laxa (Prokaryotes > Bacteria > Cyanobacteriota > Aulosira)
Projected from a reference pathway through KEGG orthologs, so not all of it need apply to this organism.
Class: Metabolism > Energy metabolism

[Reductive pentose phosphate cycle (Calvin cycle) (module M00165, complete in this genome)]
(1) CO2 + D-Ribulose 1,5-bisphosphate => 3-Phospho-D-glycerate. D-Ribulose 1,5-bisphosphate + CO2 + H2O <=> 2 3-Phospho-D-glycerate (R00024, EC 4.1.1.39). Catalysed by ribulose-bisphosphate carboxylase large chain: NIES50_15880; ribulose-bisphosphate carboxylase small chain: NIES50_15900.
(2) 3-Phospho-D-glycerate => 3-Phospho-D-glyceroyl phosphate. ATP + 3-Phospho-D-glycerate <=> ADP + 3-Phospho-D-glyceroyl phosphate (R01512, EC 2.7.2.3). Catalysed by phosphoglycerate kinase: NIES50_34490.
(3) 3-Phospho-D-glyceroyl phosphate => D-Glyceraldehyde 3-phosphate. D-Glyceraldehyde 3-phosphate + Orthophosphate + NAD+ <=> 3-Phospho-D-glyceroyl phosphate + NADH + H+ (R01061, EC 1.2.1.12, 1.2.1.59). Catalysed by glyceraldehyde 3-phosphate dehydrogenase (phosphorylating): NIES50_23010; glyceraldehyde-3-phosphate dehydrogenase (NAD(P)+) (phosphorylating): NIES50_36820. Alternatively: D-Glyceraldehyde 3-phosphate + Orthophosphate + NADP+ <=> 3-Phospho-D-glyceroyl phosphate + NADPH + H+ (R01063, EC 1.2.1.59). Catalysed by glyceraldehyde-3-phosphate dehydrogenase (NAD(P)+) (phosphorylating): NIES50_36820.
(4) D-Glyceraldehyde 3-phosphate <=> Glycerone phosphate (R01015, EC 5.3.1.1). Catalysed by triosephosphate isomerase (TIM): NIES50_12020.
(5) D-Glyceraldehyde 3-phosphate + Glycerone phosphate => D-Fructose 1,6-bisphosphate. D-Fructose 1,6-bisphosphate <=> Glycerone phosphate + D-Glyceraldehyde 3-phosphate (R01068, EC 4.1.2.13). Catalysed by fructose-bisphosphate aldolase, class II: NIES50_42250; fructose-bisphosphate aldolase, class I: NIES50_66240.
(6) D-Fructose 1,6-bisphosphate => D-Fructose 6-phosphate. D-Fructose 1,6-bisphosphate + H2O <=> D-Fructose 6-phosphate + Orthophosphate (R00762, EC 3.1.3.11). Catalysed by fructose-1,6-bisphosphatase I: NIES50_33130; fructose-1,6-bisphosphatase II / sedoheptulose-1,7-bisphosphatase: NIES50_33240.
(7) D-Fructose 6-phosphate + D-Glyceraldehyde 3-phosphate <=> D-Erythrose 4-phosphate + D-Xylulose 5-phosphate (R01067, EC 2.2.1.1). Catalysed by transketolase: NIES50_04050.
(8) D-Erythrose 4-phosphate + Glycerone phosphate => Sedoheptulose 1,7-bisphosphate. Sedoheptulose 1,7-bisphosphate <=> Glycerone phosphate + D-Erythrose 4-phosphate (R01829, EC 4.1.2.13). Catalysed by fructose-bisphosphate aldolase, class II: NIES50_42250; fructose-bisphosphate aldolase, class I: NIES50_66240.
(9) From the product of step 7: D-Erythrose 4-phosphate + D-Fructose 6-phosphate => Sedoheptulose 7-phosphate + D-Glyceraldehyde 3-phosphate. Sedoheptulose 7-phosphate + D-Glyceraldehyde 3-phosphate <=> D-Erythrose 4-phosphate + D-Fructose 6-phosphate (R08575, EC 2.2.1.2). Catalysed by transaldolase: NIES50_23030, NIES50_33120, NIES50_56140.
(10) From the product of step 8: Sedoheptulose 1,7-bisphosphate => Sedoheptulose 7-phosphate. Sedoheptulose 1,7-bisphosphate + H2O <=> Sedoheptulose 7-phosphate + Orthophosphate (R01845, EC 3.1.3.11, 3.1.3.37). Catalysed by fructose-1,6-bisphosphatase II / sedoheptulose-1,7-bisphosphatase: NIES50_33240.
(11) Sedoheptulose 7-phosphate + D-Glyceraldehyde 3-phosphate <=> D-Ribose 5-phosphate + D-Xylulose 5-phosphate (R01641, EC 2.2.1.1). Catalysed by transketolase: NIES50_04050.
(12) D-Ribose 5-phosphate <=> D-Ribulose 5-phosphate (R01056, EC 5.3.1.6). Catalysed by ribose 5-phosphate isomerase A: NIES50_26830.
(13) From the product of step 11: D-Xylulose 5-phosphate => D-Ribulose 5-phosphate. D-Ribulose 5-phosphate <=> D-Xylulose 5-phosphate (R01529, EC 5.1.3.1). Catalysed by ribulose-phosphate 3-epimerase: NIES50_37910.
(14) D-Ribulose 5-phosphate => D-Ribulose 1,5-bisphosphate. ATP + D-Ribulose 5-phosphate <=> ADP + D-Ribulose 1,5-bisphosphate (R01523, EC 2.7.1.19). Catalysed by phosphoribulokinase: NIES50_21630, NIES50_26470.

[CAM (Crassulacean acid metabolism), dark (module M00168, complete in this genome)]
(1) Phosphoenolpyruvate + CO2 => Oxaloacetate. Orthophosphate + Oxaloacetate <=> H2O + Phosphoenolpyruvate + CO2 (R00345, EC 4.1.1.31). Catalysed by phosphoenolpyruvate carboxylase: NIES50_43540.
(2) Oxaloacetate => (S)-Malate. (S)-Malate + NAD+ <=> Oxaloacetate + NADH + H+ (R00342, EC 1.1.1.37). Catalysed by malate dehydrogenase: NIES50_33040.

[Modules complete in this genome]
CAM (Crassulacean acid metabolism), dark (M00168)
Reductive pentose phosphate cycle (Calvin cycle) (M00165)
